Organism: Oropetium thomaeum
Source: MapMan bin assignment (PLAZA 5.0)

Genes assigned to this bin (1):
- Ot_Chr7_g13572

MapMan bin: Protein modification > lipidation > glycophosphatidylinositol (GPI) anchor addition > GPI pre-assembly > GPI N-acetylglucosamine transferase complex > component PIG-A
Identifier: 18.3.4.1.1.1
Parent bin: Protein modification > lipidation > glycophosphatidylinositol (GPI) anchor addition > GPI pre-assembly > GPI N-acetylglucosamine transferase complex
